A KEGG organism pathway
Organism: Beijerinckia indica (Prokaryotes > Bacteria > Alphaproteobacteria > Beijerinckia)
The steps and any description are KEGG's general ones. This genome's genes are matched to them by orthology.

Genes:
Bind_0211: serine O-acetyltransferase [K00640; EC 2.3.1.30]
Bind_0926: serine O-acetyltransferase [K00640; EC 2.3.1.30]
Bind_3881: acyltransferase 3 [K16568]

The pathway described above: Exopolysaccharide biosynthesis - Beijerinckia indica
KEGG pathway bid00543
Class: Metabolism > Glycan biosynthesis and metabolism

Extracellular polysaccharides or exopolysaccharides (EPS) are diverse macromolecules synthesized by microorganisms and secreted into the surrounding environment. Major parts of biofilms for bacterial communities are formed by exopolysaccharides, such as colonic acid, alginate, Psl polysaccharide, poly-N-acetyl-glucosamine and vibrio polysaccharide. Other examples of EPSs include amylovoran and stewartan in plant-pathogenic bacteria, as well as industrially used xanthan.
